Purine nucleoside salvage in Actinomadura rubrisoli

Class: Purine metabolism. Proteins placed by automatic annotation (unreviewed entries).

Member: purine-nucleoside phosphorylase (EC 2.4.2.1). Genes: E1298_08655 (A0A4R5C6H0)
  a purine 2'-deoxy-D-ribonucleoside + phosphate = a purine nucleobase + 2-deoxy-alpha-D-ribose 1-phosphate [RHEA:36431]
